Tetrahydrobiopterin biosynthesis in Chrysochromulina tobinii

Class: Cofactor biosynthesis. Proteins placed by automatic annotation (unreviewed entries).

Other members. Genes: Ctob_012447 (A0A0M0JWN0)
